A KEGG organism pathway
Organism: Athalassotoga saccharophila (Prokaryotes > Bacteria > Thermotogota > Athalassotoga)
Genes are placed on KEGG's reference pathway by orthology. The organism may not use every step.

Genes:
  ATHSA_1780: aminopeptidase [K01372; EC 3.4.22.40]

The pathway described above: Cornified envelope formation - Athalassotoga saccharophila
KEGG pathway asac04382
Class: Organismal Systems > Development and regeneration
